# Coenzyme metabolism > chlorophyll metabolism > chlorophyll catabolism > chlorophyll b reductase complex

Organism: Chenopodium quinoa
Source: MapMan bin assignment (PLAZA 5.0)

Coenzyme metabolism > chlorophyll metabolism > chlorophyll catabolism > chlorophyll b reductase complex > component NYC1 (1):
AUR62021494

Coenzyme metabolism > chlorophyll metabolism > chlorophyll catabolism > chlorophyll b reductase complex > component NOL (2):
- AUR62042102
- LOC110724584 (chlorophyll(ide) b reductase NOL, chloroplastic-like)

Identifier: 7.13.2.4
Parent bin: Coenzyme metabolism > chlorophyll metabolism > chlorophyll catabolism
Child terms with annotated genes: Coenzyme metabolism > chlorophyll metabolism > chlorophyll catabolism > chlorophyll b reductase complex > component NYC1 (1); Coenzyme metabolism > chlorophyll metabolism > chlorophyll catabolism > chlorophyll b reductase complex > component NOL (2)
